One subsystem of AGORA2 Bacillus subtilis B 1, a genome-scale metabolic model of Bacillus subtilis B 1, version 2.01: 12 reactions and 15 genes.

reaction | equation | compartment | EC | gene rule | PMID
4-amino-5-hydroxymethyl-2-methylpyrimidine synthetase | 5-amino-1-(5-phospho-D-ribosyl)imidazole + H2O → 4-Amino-5-hydroxymethyl-2-methylpyrimidine + glycolaldehyde + 0.5 O2 + phosphate | cytosol | - | Bacillus_subtilis_B_1__.RAST.CDS.1532 | -
hydroxymethylpyrimidine kinase (ATP) | 4-Amino-5-hydroxymethyl-2-methylpyrimidine + ATP → 4-Amino-2-methyl-5-phosphomethylpyrimidine + ADP + H+ | cytosol | 2.7.1.49 | Bacillus_subtilis_B_1__.RAST.CDS.1830 | -
phosphomethylpyrimidine kinase | 4-Amino-2-methyl-5-phosphomethylpyrimidine + ATP → 2-Methyl-4-amino-5-hydroxymethylpyrimidine diphosphate + ADP | cytosol | 2.7.4.7 | Bacillus_subtilis_B_1__.RAST.CDS.1830 | -
thiamine-phosphate diphosphorylase | 2-Methyl-4-amino-5-hydroxymethylpyrimidine diphosphate + 4-Methyl-5-(2-phosphoethyl)-thiazole + H+ → Diphosphate + Thiamin monophosphate | cytosol | 2.5.1.3 | Bacillus_subtilis_B_1__.RAST.CDS.368 | -
thiamine-phosphate kinase | ATP + Thiamin monophosphate → ADP + Thiamine diphosphate | cytosol | 2.7.4.16 | Bacillus_subtilis_B_1__.RAST.CDS.1431 | -
4-amino-2-methyl-5-phosphomethylpyrimidine synthetase | 5-amino-1-(5-phospho-D-ribosyl)imidazole + H2O + NAD+ → 4-Amino-2-methyl-5-phosphomethylpyrimidine + 2 Formate + 3 H+ + NADH | cytosol | - | - | -
Glycine oxidase | Glycine + O2 → Hydrogen peroxide + Iminoglycine | cytosol | 1.4.3.19 | Bacillus_subtilis_B_1__.RAST.CDS.1826 | -
Glycine oxidase | Glycine + H2O + O2 → glyoxylate + Hydrogen peroxide + Ammonium | cytosol | 1.4.3.19, 1.4.3.3 | Bacillus_subtilis_B_1__.RAST.CDS.1826 | -
thiazole phosphate synthesis | ATP + L-cysteine + 1-deoxy-D-xylulose 5-phosphate + L-tyrosine → 4-Hydroxy-benzyl alcohol + 4-Methyl-5-(2-phosphoethyl)-thiazole + L-alanine + AMP + CO2 + H2O + H+ + Diphosphate | cytosol | - | (Bacillus_subtilis_B_1__.RAST.CDS.3692 or Bacillus_subtilis_B_1__.RAST.CDS.3725 or Bacillus_subtilis_B_1__.RAST.CDS.3341) and unknown gene and Bacillus_subtilis_B_1__.RAST.CDS.1827 and unknown gene and (Bacillus_subtilis_B_1__.RAST.CDS.1829 or Bacillus_subtilis_B_1__.RAST.CDS.170) and Bacillus_subtilis_B_1__.RAST.CDS.1828 | -
Thiamin Pyrophosphokinase (Ec 2.7.6.2) | ATP + Thiamin → AMP + H+ + Thiamine diphosphate | cytosol | 2.7.6.2 | Bacillus_subtilis_B_1__.RAST.CDS.2260 | -
thiaminase | H2O + Thiamin → 4-Amino-5-hydroxymethyl-2-methylpyrimidine + 4-Methyl-5-(2-hydroxyethyl)-thiazole + H+ | cytosol | 3.5.99.2 | Bacillus_subtilis_B_1__.RAST.CDS.1824 | -
hydroxyethylthiazole kinase | 4-Methyl-5-(2-hydroxyethyl)-thiazole + ATP → 4-Methyl-5-(2-phosphoethyl)-thiazole + ADP + H+ | cytosol | 2.7.1.50 | Bacillus_subtilis_B_1__.RAST.CDS.367 | -

Subsystem: Thiamine metabolism